Organism: Candidatus Reidiella endopervernicosa. Proteins placed by automatic annotation (unreviewed entries).

Member: glucose-6-phosphate isomerase (EC 5.3.1.9). Genes: pgi (HUE57_08040, A0A6N0HVG7)
  alpha-D-glucose 6-phosphate = beta-D-fructose 6-phosphate [RHEA:11816]
Member: triose-phosphate isomerase (EC 5.3.1.1). Genes: tpiA (HUE57_09465, A0A6N0HVT3)
  D-glyceraldehyde 3-phosphate = dihydroxyacetone phosphate [RHEA:18585]

Pathway: gluconeogenesis (carbohydrate biosynthesis) in Candidatus Reidiella endopervernicosa.
